Organism: Treponema maltophilum ATCC 51939. Proteins placed by automatic annotation (unreviewed entries).

Sub-pathway: D-fructose 6-phosphate from N-acetylneuraminate
Step 5 of 5: glucosamine-6-phosphate deaminase (EC 3.5.99.6). Genes: nagB (HMPREF9194_01996, S3K2D8)
  alpha-D-glucosamine 6-phosphate + H2O = beta-D-fructose 6-phosphate + NH4(+) [RHEA:12172]

Pathway: N-acetylneuraminate degradation (amino-sugar metabolism) in Treponema maltophilum ATCC 51939.
